Organism: Conexibacter arvalis. Proteins placed by automatic annotation (unreviewed entries).

Sub-pathway: L-tryptophan from chorismate
Step 1 of 5: anthranilate synthase (EC 4.1.3.27). Genes: trpE (BDZ31_003577, A0A840IGS3)
  chorismate + L-glutamine = anthranilate + pyruvate + L-glutamate + H(+) [RHEA:21732]
Step 2 of 5: anthranilate phosphoribosyltransferase (EC 2.4.2.18). Genes: trpD (BDZ31_003579, A0A840IJ71)
  N-(5-phospho-beta-D-ribosyl)anthranilate + diphosphate = 5-phospho-alpha-D-ribose 1-diphosphate + anthranilate [RHEA:11768]
Step 3 of 5: phosphoribosylanthranilate isomerase (EC 5.3.1.24). Genes: trpF (BDZ31_003582, A0A840IIE2)
  N-(5-phospho-beta-D-ribosyl)anthranilate = 1-(2-carboxyphenylamino)-1-deoxy-D-ribulose 5-phosphate [RHEA:21540]
Step 4 of 5: indole-3-glycerol-phosphate synthase (EC 4.1.1.48). Genes: trpC (BDZ31_003580, A0A840IGS0)
  1-(2-carboxyphenylamino)-1-deoxy-D-ribulose 5-phosphate + H(+) = (1S,2R)-1-C-(indol-3-yl)glycerol 3-phosphate + CO2 + H2O [RHEA:23476]
Step 5 of 5: tryptophan synthase (EC 4.2.1.20). Genes: trpB (BDZ31_003583, A0A840IGI8), trpA (BDZ31_003584, A0A840III5)
  (1S,2R)-1-C-(indol-3-yl)glycerol 3-phosphate + L-serine = D-glyceraldehyde 3-phosphate + L-tryptophan + H2O [RHEA:10532]

Pathway: L-tryptophan biosynthesis (amino-acid biosynthesis) in Conexibacter arvalis.
